A KEGG organism pathway
Organism: Gasterosteus aculeatus (three-spined stickleback) (Eukaryotes > Animals > Fishes > other Teleostei)
Projected from a reference pathway through KEGG orthologs, so not all of it need apply to this organism.

[Interactions and regulation (reference wiring, genes placed by orthology)]
  rptor binds mtor.
  mtor binds mlst8.
  The complex of rptor + mtor + mlst8 inhibits the complex of ulk2 + atg13 + atg101 by phosphorylation.
  The complex of rptor + mtor + mlst8 activates igbp1.
  igbp1 activates ppp2cab/120817773 [PPP2C]/120830754 [PPP2C].
  ppp2cab/120817773 [PPP2C]/120830754 [PPP2C] inhibits the complex of ulk2 + atg13 + atg101 by dephosphorylation.
  ulk2 activates atg13.
  atg13 binds atg101.
  pik3c3 activates 1-Phosphatidyl-D-myo-inositol by phosphorylation.
  atg10 activates atg12.
  atg5 binds atg12.
  atg16l1 binds the complex of atg12 + atg5.
  The complex of atg16l1 + atg12 + atg5 indirectly activates gabarapl2 group (gabarapl2, gabarapa, 120809404 [GABARAP], zgc:92606).
  The complex of atg16l1 + atg12 + atg5 activates atg3.
  atg3 activates gabarapl2 group.
  atg4b group (atg4b, atg4c, atg4da, 120828471 [ATG4]) activates gabarapl2 group.
  atg4b group inhibits the complex of gabarapl2 group + Phosphatidylethanolamine.
  atg7 activates atg12 and gabarapl2 group.

[Genes]
  pik3c3 (120822141): phosphatidylinositol 3-kinase catalytic subunit type 3 [K00914; EC 2.7.1.137]
  120817773: serine/threonine-protein phosphatase 2A catalytic subunit alpha isoform-like [K04382; EC 3.1.3.16]
  ppp2cab (120821562): serine/threonine-protein phosphatase 2A catalytic subunit alpha isoform [K04382; EC 3.1.3.16]
  120830754: serine/threonine-protein phosphatase 2A catalytic subunit beta isoform [K04382; EC 3.1.3.16]
  mtor (120829137): LOW QUALITY PROTEIN: serine/threonine-protein kinase mTOR [K07203; EC 2.7.11.1]
  rptor (120824991): regulatory-associated protein of mTOR isoform X1 [K07204]
  mlst8 (120819495): target of rapamycin complex subunit lst8 isoform X1 [K08266]
  ulk2 (120817852): serine/threonine-protein kinase ULK2 [K08269; EC 2.7.11.1]
  atg13 (120815762): autophagy-related protein 13 isoform X1 [K08331]
  pik3r4 (120810451): phosphoinositide 3-kinase regulatory subunit 4 [K08333; EC 2.7.11.1]
  atg6 (100174867): beclin 1 [K08334]
  atg12 (120810210): ubiquitin-like protein ATG12 [K08336]
  atg7 (120834635): ubiquitin-like modifier-activating enzyme ATG7 isoform X1 [K08337]
  atg5 (120810241): autophagy protein 5 [K08339]
  gabarapl2 (120809261): gamma-aminobutyric acid receptor-associated protein-like 2 [K08341]
  120809404: gamma-aminobutyric acid receptor-associated protein-like 2 [K08341]
  zgc:92606 (120810880): gamma-aminobutyric acid receptor-associated protein-like 1 [K08341]
  gabarapa (120821540): GABA(A) receptor-associated protein a [K08341]
  atg4b (120823712): cysteine protease ATG4B isoform X1 [K08342; EC 3.4.22.-]
  atg4c (120824215): cysteine protease ATG4C [K08342; EC 3.4.22.-]
  atg4da (120825792): cysteine protease ATG4D [K08342; EC 3.4.22.-]
  120828471: cysteine protease ATG4D-like isoform X1 [K08342; EC 3.4.22.-]
  atg3 (120822181): ubiquitin-like-conjugating enzyme ATG3 [K08343]
  igbp1 (120817958): immunoglobulin-binding protein 1 [K17606]
  atg10 (120816215): ubiquitin-like-conjugating enzyme ATG10 isoform X1 [K17888]
  atg16l1 (120821915): autophagy-related protein 16-1 isoform X1 [K17890]
  atg2a (120816932): autophagy-related protein 2 homolog A [K17906]
  atg2b (120832801): autophagy-related protein 2 homolog B isoform X1 [K17906]
  atg9b (120815974): autophagy-related protein 9B [K17907]
  atg9a (120833003): autophagy-related protein 9A [K17907]
  120819385: WD repeat domain phosphoinositide-interacting protein 1-like isoform X1 [K17908]
  wipi1 (120827899): WD repeat domain phosphoinositide-interacting protein 1 isoform X1 [K17908]
  wipi2 (120828218): WD repeat domain phosphoinositide-interacting protein 2 isoform X1 [K17908]
  atg101 (120822823): autophagy-related protein 101 [K19730]

Name of this pathway: Autophagy - other - Gasterosteus aculeatus (three-spined stickleback)
KEGG pathway gat04136
Class: Cellular Processes > Transport and catabolism
